UDP-alpha-D-glucuronate biosynthesis in Proteiniborus ethanoligenes

Class: Nucleotide-sugar biosynthesis. Proteins placed by automatic annotation (unreviewed entries).

Sub-pathway: UDP-alpha-D-glucuronate from UDP-alpha-D-glucose
Step 1 of 1: UDP-glucose 6-dehydrogenase (EC 1.1.1.22). Genes: SAMN05660462_00096 (A0A1H3K2R8)
  UDP-alpha-D-glucose + 2 NAD(+) + H2O = UDP-alpha-D-glucuronate + 2 NADH + 3 H(+) [RHEA:23596]
